Organism: Mameliella alba KU6B, genome GCF_011405015.1 (Alphaproteobacteria); 10 of 11 orthologous groups of one pathway present.

- MurA, UDP-N-acetylglucosamine enolpyruvyl transferase (COG0766; EC 2.5.1.7): KU6B_RS18595 (WP_043138222.1, 423 aa)
- MurB, UDP-N-acetylmuramate dehydrogenase (COG0812; 1.3.1.98): KU6B_RS17470 (WP_043137910.1, 307 aa)
- MurC, UDP-N-acetylmuramate-alanine ligase (COG0773; EC 6.3.2.8): KU6B_RS17490 (WP_172431476.1, 466 aa)
- MurD, UDP-N-acetylmuramoylalanine-D-glutamate ligase (COG0771; EC 6.3.2.9): KU6B_RS17515 (WP_172430426.1, 467 aa)
- MurE, UDP-N-acetylmuramyl tripeptide synthase (COG0769; EC 6.3.2.13): KU6B_RS17530 (WP_088670862.1, 497 aa)
- Rfe, UDP-N-acetylmuramyl pentapeptide phosphotransferase/UDP-N-acetylglucosamine-1-phosphate transferase (COG0472; EC 2.7.8.13): KU6B_RS17520 (WP_172430427.1, 360 aa)
- MurG, UDP-N-acetylglucosamine:LPS N-acetylglucosamine transferase (COG0707; EC 2.4.1.227): KU6B_RS17495 (WP_069209470.1, 369 aa)
- MurI, Glutamate racemase (COG0796; EC 5.1.1.3): KU6B_RS14470 (WP_069211469.1, 270 aa)
- DdlA, D-alanine-D-alanine ligase (COG1181; EC 6.3.2.4): KU6B_RS17465 (WP_172430423.1, 306 aa)
- Alr, Alanine racemase (COG0787; EC 5.1.1.1): KU6B_RS14650 (WP_172430129.1, 345 aa)
Not found in this genome: MurF (COG0770)

Pathway or system: Mureine biosynthesis.
